Ubiquinone and other terpenoid-quinone biosynthesis in unclassified Prevotella (metagenomic species pangenome msp_1732)
Subsystem of Gut microbiome atlas model msp_1732, a genome-scale metabolic model of unclassified Prevotella (metagenomic species pangenome msp_1732). It holds 11 reactions.
The model file names no subsystems; reactions are grouped by the subsystem or pathway that their identifiers have in BiGG, VMH, KEGG or MetaCyc, so a group may be only a fragment of its pathway.

- 2-Oxoglutarate + L-Tyrosine <-> L-Glutamate + p-hydroxyphenylpyruvate in the cytosol. L-Tyrosine:2-oxoglutarate aminotransferase (EC 2.6.1.1, 2.6.1.1, 2.6.1.9, 2.6.1.5, 2.6.1.57, 2.6.1.9), no gene assigned.
- Chorismate <-> Isochorismate in the cytosol. Chorismate hydroxymutase (EC 5.4.4.2, 5.4.99.6), no gene assigned.
- 2-Oxoglutarate + H+ + Isochorismate -> CO2 + 2-Succinyl-5-enolpyruvyl-6-hydroxy-3-cyclohexene-1-carboxylate in the cytosol. 2-succinyl-5-enolpyruvyl-6-hydroxy-3-cyclohexene-1-carboxylate (EC 2.2.1.9), no gene assigned.
- S-Adenosyl-L-methionine + 2-Octaprenyl-6-hydroxyphenol -> S-Adenosyl-homocysteine + H+ + 2-Octaprenyl-6-methoxyphenol in the cytosol. 2-octaprenyl-6-hydroxyphenol methylase (EC 2.1.1.64), no gene assigned.
- S-Adenosyl-L-methionine + 2-Octaprenyl-3-methyl-5-hydroxy-6-methoxy-1,4-benzoquinone <-> S-Adenosyl-homocysteine + Ubiquinone-8 in the cytosol. 3-demethylubiquinone-9 3-o-methyltransferase (EC 2.1.1.64), no gene assigned.
- S-Adenosyl-L-methionine + 3-Polyprenylcatechol <-> S-Adenosyl-homocysteine + 2-Polyprenyl-6-methoxyphenol in the cytosol. S-adenosyl-L-methionine:3-polyprenylcatechol 1-O-methyltransferase (EC 2.1.1.-), no gene assigned.
- S-Adenosyl-L-methionine + 2-Octaprenyl-6-methoxy-1,4-benzoquinone -> S-Adenosyl-homocysteine + H+ + 2-Octaprenyl-3-methyl-6-methoxy-1,4-benzoquinone in the cytosol. rxn03397 (EC 2.1.1.-), no gene assigned.
- H2O + 1,4-Dihydroxy-2-naphthoyl-CoA -> CoA + H+ + 1-4-Dihydroxy-2-naphthoate in the cytosol. rxn05023 (EC 3.1.2.-), no gene assigned.
- 1-4-Dihydroxy-2-naphthoate + Phytyl diphosphate -> CO2 + PPi + H+ + Demethylphylloquinone in the cytosol. rxn04673 (EC 2.5.1.-), no gene assigned.
- S-Adenosyl-L-methionine + Demethylphylloquinone -> S-Adenosyl-homocysteine + H+ + Vitamin K1 in the cytosol. rxn04674 (EC 2.1.1.-), no gene assigned.
- S-Adenosyl-L-methionine + H+ + 2dmmq7 -> S-Adenosyl-homocysteine + mql7 in the cytosol. s-adenosylmethione:2-demethylmenaquinol methyltransferase (EC 2.1.1.-), no gene assigned.